# Protein homeostasis > protein repair > protein-L-isoaspartate methyltransferase

Organism: Triticum aestivum
Source: MapMan bin assignment (PLAZA 5.0)

Genes assigned to this bin (6):
LOC123189546, LOC123163795, LOC123155819, LOC123152726, LOC123041544, LOC543193

Identifier: 19.5.1
Parent bin: Protein homeostasis > protein repair
